# RNA degradation - Polynucleobacter yangtzensis
KEGG pathway pyt03018
Organism: Polynucleobacter yangtzensis (Prokaryotes > Bacteria > Betaproteobacteria > Polynucleobacter)
Projected from a reference pathway through KEGG orthologs, so not all of it need apply to this organism.
Class: Genetic Information Processing > Folding, sorting and degradation

## Genes
- PKF023_02080: hypothetical protein [K08311; EC 3.6.1.-]
- rne (PKF023_04370): ribonuclease E [K08300; EC 3.1.26.12]
- eno (PKF023_09780): enolase [K01689; EC 4.2.1.11]
- pnp (PKF023_10550): polyribonucleotide nucleotidyltransferase [K00962; EC 2.7.7.8]
- rhlE1 (PKF023_06770): ATP-dependent RNA helicase RhlE [K11927; EC 5.6.2.7]
- rhlE (PKF023_13160): ATP-dependent RNA helicase RhlE [K11927; EC 5.6.2.7]
- vacB (PKF023_07500): ribonuclease R [K12573; EC 3.1.13.1]
- rho (PKF023_07020): transcription termination factor Rho [K03628]
- dnaK (PKF023_16160): chaperone protein DnaK [K04043]
- groL1 (PKF023_16490): 60 kDa chaperonin 1 [K04077; EC 5.6.1.7]
- hfq (PKF023_07360): RNA-binding protein Hfq [K03666]
- PKF023_12110: polyphosphate kinase 2 [K22468; EC 2.7.4.34]
- PKF023_12120: polyphosphate kinase 2 [K22468; EC 2.7.4.34]
- pcnB (PKF023_16120): poly(A) polymerase I [K00970; EC 2.7.7.19]
